Oxidative phosphorylation in Pseudomonas berkeleyensis

Class: Energy metabolism. Proteins placed by automatic annotation (unreviewed entries).

Member: cytochrome-c oxidase (EC 7.1.1.9). Genes: ccoN (HS968_17450, A0A7G5DJ88), ctaD (HS968_00750, A0A7G5DPD9), ccoN (HS968_12210, A0A7G5DVJ6), ccoN (HS968_12230, A0A7G5DVK0), ctaD (HS968_13110, A0A7G5DW15)
  4 Fe(II)-[cytochrome c] + O2 + 8 H(+)(in) = 4 Fe(III)-[cytochrome c] + 2 H2O + 4 H(+)(out) [RHEA:11436]
Other members. Genes: ccoP (HS968_12195, A0A7G5DVJ3), ccoP (HS968_12215, A0A7G5DVJ7)
